EMBL GEMs Thermodesulfobacterium hveragerdense DSM 12571: Lipids
Organism: Thermodesulfobacterium hveragerdense DSM 12571
4 reactions and 1 gene.
The model file names no subsystems; reactions are grouped by the subsystem or pathway that their identifiers have in BiGG, VMH, KEGG or MetaCyc, so a group may be only a fragment of its pathway.

- Acetyl-CoA + Decanoyl CoA <=> 3-Oxododecanoyl-CoA + CoA in the cytosol. Acetyl CoA C acyltransferase  decanoyl CoA (EC 2.3.1.16), no gene assigned.
- Acetyl-CoA + Dodecanoyl CoA n C120CoA <=> 3-Oxotetradecanoyl-CoA + CoA in the cytosol. Acetyl CoA C acyltransferase  dodecanoyl CoA, no gene assigned.
- NAD+ + Decanoyl CoA <=> Trans-Dec-2-enoyl-CoA + H+ + NADH in the cytosol. Acyl CoA dehydrogenase  decanoyl CoA (EC 1.1.1, 1.3.99.3), encoded by WP_028840552.1.
- NAD+ + Dodecanoyl CoA n C120CoA <=> H+ + NADH + Trans Dodec 2 enoyl CoA in the cytosol. Acyl CoA dehydrogenase  dodecanoyl CoA, encoded by WP_028840552.1.